Glutamine biosynthesis in Niveispirillum cyanobacteriorum TH16

Genome GCF_002868735.1 (Alphaproteobacteria); 6 of 6 orthologous groups present.

- GdhA, Glutamate dehydrogenase (COG0334; EC 1.4.1.2;EC 1.4.1.4): C0V82_RS15750 (WP_102113108.1, 354 aa)
- GlnA, Glutamine synthetase (COG0174; EC 6.3.1.2): C0V82_RS17165 (WP_102113691.1, 469 aa), C0V82_RS19065 (WP_102114002.1, 447 aa), C0V82_RS19125 (WP_102114012.1, 456 aa), C0V82_RS23475 (WP_102114849.1, 460 aa)
- GltB1, Glutamate synthase domain 1 (COG0067; EC 1.4.1.13): C0V82_RS07800 (WP_102111846.1, 1513 aa)
- GltB2, Glutamate synthase domain 2 (COG0069; EC 1.4.1.13): C0V82_RS07800 (WP_102111846.1, 1513 aa)
- GltB3, Glutamate synthase domain 3 (COG0070; EC 1.4.1.13): C0V82_RS07800 (WP_102111846.1, 1513 aa)
- GltD, NADPH-dependent glutamate synthase small chain (COG0493; EC 1.4.1.13): C0V82_RS07810 (WP_102111848.1, 482 aa), C0V82_RS14460 (WP_102112914.1, 650 aa), C0V82_RS20880 (WP_102114291.1, 671 aa)
